Urea degradation in Cellulomonas persica

Class: Nitrogen metabolism. Proteins placed by automatic annotation (unreviewed entries).

Sub-pathway: CO(2) and NH(3) from urea (urease route)
Step 1 of 1: urease (EC 3.5.1.5). Genes: ureA (CPE01_23000, A0A510UV51), ureC (CPE01_23020, A0A510UVI0)
  urea + 2 H2O + H(+) = hydrogencarbonate + 2 NH4(+) [RHEA:20557]
